Bladder cancer - Myotis myotis (greater mouse-eared bat)
KEGG pathway mmyo05219
Organism: Myotis myotis (greater mouse-eared bat) (Eukaryotes > Animals > Mammals > Chiroptera)
Genes are placed on KEGG's reference pathway by orthology. The organism may not use every step.
Class: Human Diseases > Cancer: specific types

The urothelium covers the luminal surface of almost the entire urinary tract, extending from the renal pelvis, through the ureter and bladder, to the proximal urethra. The majority of urothelial carcinoma are bladder carcinomas, and urothelial carcinomas of the renal pelvis and ureter account for only approximately 7% of the total. Urothelial tumours arise and evolve through divergent phenotypic pathways. Some tumours progress from urothelial hyperplasia to low-grade non-invasive superficial papillary tumours. More aggressive variants arise either from flat, high-grade carcinoma in situ (CIS) and progress to invasive tumours, or they arise de novo as invasive tumours. Low-grade papillary tumors frequently show a constitutive activation of the receptor tyrosine kinase-Ras pathway, exhibiting activating mutations in the HRAS and fibroblast growth factor receptor 3 (FGFR3) genes. In contrast, CIS and invasive tumors frequently show alterations in the TP53 and RB genes and pathways. Invasion and metastases are promoted by several factors that alter the tumour microenvironment, including the aberrant expression of E-cadherins (E-cad), matrix metalloproteinases (MMPs), angiogenic factors such as vascular endothelial growth factor (VEGF).

## Interactions and regulation (reference wiring, genes placed by orthology)
- Key: -> activation, -| inhibition, => induced expression, =| repressed expression, --- binding, -+- dissociation, ..> indirect effect, -/- lost interaction, ... state change.
- HRAS -> BRAF/RAF1/ARAF
- BRAF/RAF1/ARAF -> MAP2K1/MAP2K2 (phosphorylation)
- MAP2K1/MAP2K2 -> MAPK1/MAPK3 (phosphorylation)
- MAPK1/MAPK3 -> RPS6KA5 (phosphorylation)
- FGFR3 ..> HRAS/KRAS/NRAS
- HRAS/KRAS/NRAS -> BRAF/RAF1/ARAF
- RASSF1 -/- HRAS/KRAS/NRAS
- DAPK3/DAPK2/118667408 [DAPK] -/- MAPK1/MAPK3
- 118667589 [CDKN2A] -/- MDM2
- MDM2 -| TP53
- CDKN1A -/- the complex of CDK4 + CCND1
- the complex of CDK4 + CCND1 phosphorylates RB1
- 118667589 [CDKN2A] -/- the complex of CDK4 + CCND1
- E2F1/E2F2/E2F3 -+- RB1
- EGF -> ERBB2; EGFR

## Genes
- FGFR3 (118665364): fibroblast growth factor receptor 3 isoform X1 [K05094; EC 2.7.10.1]
- HRAS (118648965): GTPase HRas isoform X1 [K02833]
- KRAS (118649554): GTPase KRas isoform X1 [K07827]
- NRAS (118672986): GTPase NRas [K07828]
- ARAF (118653778): serine/threonine-protein kinase A-Raf [K08845; EC 2.7.11.1]
- BRAF (118666337): serine/threonine-protein kinase B-raf isoform X1 [K04365; EC 2.7.11.1]
- RAF1 (118668076): RAF proto-oncogene serine/threonine-protein kinase isoform X1 [K04366; EC 2.7.11.1]
- MAP2K1 (118654213): dual specificity mitogen-activated protein kinase kinase 1 isoform X1 [K04368; EC 2.7.12.2]
- MAP2K2 (118657986): dual specificity mitogen-activated protein kinase kinase 2 isoform X1 [K04369; EC 2.7.12.2]
- MAPK1 (118678650): mitogen-activated protein kinase 1 isoform X1 [K04371; EC 2.7.11.24]
- MAPK3 (118656605): mitogen-activated protein kinase 3 [K04371; EC 2.7.11.24]
- RPS6KA5 (118659250): ribosomal protein S6 kinase alpha-5 isoform X1 [K04445; EC 2.7.11.1]
- MYC (118670599): myc proto-oncogene protein [K04377]
- RASSF1 (118668448): LOW QUALITY PROTEIN: ras association domain-containing protein 1 [K09850]
- DAPK3 (118658400): death-associated protein kinase 3 [K08803; EC 2.7.11.1]
- 118667408: death-associated protein kinase 1 isoform X1 [K08803; EC 2.7.11.1]
- DAPK2 (118653501): death-associated protein kinase 2 isoform X1 [K08803; EC 2.7.11.1]
- 118667589: cyclin-dependent kinase inhibitor 2A-like isoform X1 [K06621]
- MDM2 (118650326): E3 ubiquitin-protein ligase Mdm2 isoform X1 [K06643; EC 2.3.2.27]
- TP53 (118672084): cellular tumor antigen p53 isoform X1 [K04451]
- CDKN1A (118659964): cyclin-dependent kinase inhibitor 1 [K06625]
- CCND1 (118665181): G1/S-specific cyclin-D1 isoform X1 [K04503]
- CDK4 (118651037): cyclin-dependent kinase 4 [K02089; EC 2.7.11.22]
- RB1 (118651068): retinoblastoma-associated protein isoform X1 [K06618]
- E2F1 (118663841): transcription factor E2F1 [K17454]
- E2F2 (118676426): transcription factor E2F2 [K09389]
- E2F3 (118676306): transcription factor E2F3 isoform X1 [K06620]
- THBS1 (118649603): thrombospondin-1 [K16857]
- HBEGF (118658125): proheparin-binding EGF-like growth factor isoform X1 [K08523]
- 118654551: proheparin-binding EGF-like growth factor [K08523]
- MMP2 (118674505): 72 kDa type IV collagenase [K01398; EC 3.4.24.24]
- MMP9 (118663534): matrix metalloproteinase-9 [K01403; EC 3.4.24.35]
- UPK3A (118652156): uroplakin-3a [K19520]
- SRC (118662917): proto-oncogene tyrosine-protein kinase Src isoform X1 [K05704; EC 2.7.10.2]
- EGF (118672981): pro-epidermal growth factor [K04357]
- ERBB2 (118671218): receptor tyrosine-protein kinase erbB-2 isoform X1 [K05083; EC 2.7.10.1]
- EGFR (118665909): epidermal growth factor receptor isoform X1 [K04361; EC 2.7.10.1]
- TYMP (118657380): thymidine phosphorylase [K00758; EC 2.4.2.4]
- VEGFA (118660010): vascular endothelial growth factor A [K05448]
- MMP1 (118664460): interstitial collagenase [K01388; EC 3.4.24.7]
- CXCL8 (118670543): interleukin-8 [K10030]
- 118671044: C-X-C motif chemokine 15-like [K10030]
- CDH1 (118674502): cadherin-1 isoform X1 [K05689]

## Related pathways
- MAPK signaling pathway; ErbB signaling pathway; Cell cycle; p53 signaling pathway; VEGF signaling pathway; Adherens junction
